Organism: Halomonas urmiana. Proteins placed by automatic annotation (unreviewed entries).

Sub-pathway: phenylpyruvate from prephenate
Step 1 of 1: prephenate dehydratase (EC 4.2.1.51); chorismate mutase (EC 5.4.99.5). Genes: pheA (FEI13_03880, A0A5R8MNI0)
  prephenate + H(+) = 3-phenylpyruvate + CO2 + H2O [RHEA:21648]
  chorismate = prephenate [RHEA:13897]

Pathway: L-phenylalanine biosynthesis (amino-acid biosynthesis) in Halomonas urmiana.
